Glyoxylate cycle in Rhodococcus xishaensis

Class: Carbohydrate metabolism. Proteins placed by automatic annotation (unreviewed entries).

Sub-pathway: (S)-malate from isocitrate
Step 2 of 2: malate synthase (EC 2.3.3.9). Genes: glcB (EGT50_07305, A0A3S3ZMR3)
  glyoxylate + acetyl-CoA + H2O = (S)-malate + CoA + H(+) [RHEA:18181]
